# Tyrosine metabolism - Rahnella aceris Y9602
KEGG pathway rah00350
Organism: Rahnella aceris Y9602 (Prokaryotes > Bacteria > Enterobacteria > Rahnella)
Genes are placed on KEGG's reference pathway by orthology. The organism may not use every step.
Class: Metabolism > Amino acid metabolism

[Reactions]
  L-Tyrosine <=> 3-(4-Hydroxyphenyl)pyruvate. L-Tyrosine + 2-Oxoglutarate <=> 3-(4-Hydroxyphenyl)pyruvate + L-Glutamate (R00734, EC 2.6.1.1, 2.6.1.57, 2.6.1.9). Catalysed by aspartate aminotransferase: Rahaq_1662, Rahaq_2711; aspartate aminotransferase: Rahaq_1529; histidinol-phosphate aminotransferase: Rahaq_1765, Rahaq_2165; aromatic-amino-acid transaminase: Rahaq_4081.
  3-Fumarylpyruvate => Pyruvate + Fumarate. 3-Fumarylpyruvate + H2O <=> Fumarate + Pyruvate (R01085, EC 3.7.1.20). Catalysed by fumarylpyruvate hydrolase: Rahaq_1730.
  Succinate semialdehyde => Succinate. Succinate semialdehyde + NAD+ + H2O <=> Succinate + NADH + H+ (R00713, EC 1.2.1.16). Catalysed by succinate-semialdehyde dehydrogenase / glutarate-semialdehyde dehydrogenase: Rahaq_3067, Rahaq_4002.
  Succinate semialdehyde => Succinate. Succinate semialdehyde + NADP+ + H2O <=> Succinate + NADPH + H+ (R00714, EC 1.2.1.16, 1.2.1.79). Catalysed by succinate-semialdehyde dehydrogenase / glutarate-semialdehyde dehydrogenase: Rahaq_3067, Rahaq_4002.
  3,4-Dihydroxyphenylethyleneglycol <=> 3,4-Dihydroxymandelaldehyde. 3,4-Dihydroxyphenylethyleneglycol + NAD+ <=> 3,4-Dihydroxymandelaldehyde + NADH + H+ (R04880, EC 1.1.1.1). Catalysed by S-(hydroxymethyl)glutathione dehydrogenase / alcohol dehydrogenase: Rahaq_1411; acetaldehyde dehydrogenase / alcohol dehydrogenase: Rahaq_2642; alcohol dehydrogenase, propanol-preferring: Rahaq_2865; alcohol dehydrogenase: Rahaq_3846, Rahaq_4906.
